Acetyl-CoA biosynthesis in Oceanicola granulosus HTCC2516

Class: Metabolic intermediate biosynthesis. Proteins placed by automatic annotation (unreviewed entries).

Sub-pathway: acetyl-CoA from acetate
Step 1 of 2: acetate kinase (EC 2.7.2.1). Genes: ackA (OG2516_18105, Q2CEM3)
  acetate + ATP = acetyl phosphate + ADP [RHEA:11352]
